Pathway: Styrene degradation - Agrobacterium vitis VAT03-9
KEGG pathway avv00643
Organism: Agrobacterium vitis VAT03-9 (Prokaryotes > Bacteria > Alphaproteobacteria > Agrobacterium)
Derived from the reference map by orthology, which does not show that the pathway is active here.
Class: Metabolism > Xenobiotics biodegradation and metabolism

Reactions:
Acrylamide => Acrylic acid. Acrylic acid + Ammonia <=> Acrylamide + H2O (R05551, EC 3.5.1.4). Catalysed by amidase: RvVAT039_36710.
3-Vinylcatechol => 2-Hydroxy-6-oxoocta-2,4,7-trienoate. 3-Vinylcatechol + Oxygen <=> 2-Hydroxy-6-oxoocta-2,4,7-trienoate (R05404, EC 1.13.11.2). Catalysed by catechol 2,3-dioxygenase: RvVAT039_25520.
Phenylacetaldehyde => Phenylacetic acid. Phenylacetaldehyde + NAD+ + H2O <=> Phenylacetic acid + NADH + H+ (R02536, EC 1.2.1.39). Catalysed by phenylacetaldehyde dehydrogenase: RvVAT039_38120.
2-Phenylacetamide => Phenylacetic acid. 2-Phenylacetamide + H2O <=> Phenylacetic acid + Ammonia (R02540, EC 3.5.1.4). Catalysed by amidase: RvVAT039_36710.
Phenylacetonitrile => Phenylacetic acid. Phenylacetonitrile + 2 H2O <=> Phenylacetic acid + Ammonia (R07855, EC 3.5.5.1). Catalysed by nitrilase: RvVAT039_pl01590.
